Pathway: Sesquiterpenoid and triterpenoid biosynthesis - Citrifermentans bremense
KEGG pathway gbn00909
Organism: Citrifermentans bremense (Prokaryotes > Bacteria > Thermodesulfobacteriota > Citrifermentans)
Genes are placed on KEGG's reference pathway by orthology. The organism may not use every step.
Class: Metabolism > Metabolism of terpenoids and polyketides

[Reactions]
  Squalene <=> Diploptene (R07322, EC 5.4.99.17). Catalysed by squalene-hopene/tetraprenyl-beta-curcumene cyclase: shc-1 (GEOBRER4_08490).
  Squalene => Diplopterol. Squalene + H2O <=> Diplopterol (R07323, EC 4.2.1.129). Catalysed by squalene-hopene/tetraprenyl-beta-curcumene cyclase: shc-1.
